A KEGG organism pathway
Organism: Klebsiella quasipneumoniae (Prokaryotes > Bacteria > Enterobacteria > Klebsiella)
Derived from the reference map by orthology, which does not show that the pathway is active here.

Reaction sequence 1
Step 1: D-Glucuronate <=> D-Fructuronate (R01482, EC 5.3.1.12). Catalysed by glucuronate isomerase: AVR78_01445.
Step 2: D-Fructuronate <=> D-Mannonate. D-Mannonate + NAD+ <=> D-Fructuronate + NADH + H+ (R02454, EC 1.1.1.57). Catalysed by fructuronate reductase: AVR78_17050.
Step 3: D-Mannonate <=> 2-Dehydro-3-deoxy-D-gluconate. D-Mannonate <=> 2-Dehydro-3-deoxy-D-gluconate + H2O (R05606, EC 4.2.1.8). Catalysed by mannonate dehydratase: AVR78_22290, AVR78_01955.
Step 4: 2-Dehydro-3-deoxy-D-gluconate <=> 2-Dehydro-3-deoxy-6-phospho-D-gluconate. ATP + 2-Dehydro-3-deoxy-D-gluconate <=> ADP + 2-Dehydro-3-deoxy-6-phospho-D-gluconate (R01541, EC 2.7.1.45). Catalysed by 2-dehydro-3-deoxygluconokinase: AVR78_03265, AVR78_03465.
Step 5: 2-Dehydro-3-deoxy-6-phospho-D-gluconate <=> Pyruvate + D-Glyceraldehyde 3-phosphate. 2-Dehydro-3-deoxy-6-phospho-D-gluconate <=> D-Glyceraldehyde 3-phosphate + Pyruvate (R05605, EC 4.1.2.14). Catalysed by 2-dehydro-3-deoxyphosphogluconate aldolase / (4S)-4-hydroxy-2-oxoglutarate aldolase: AVR78_20925.

Reaction sequence 2
Step 1: D-Galacturonate <=> D-Tagaturonate (R01983, EC 5.3.1.12). Catalysed by glucuronate isomerase: AVR78_01445.
Step 2: D-Tagaturonate => D-Altronate. D-Altronate + NAD+ <=> D-Tagaturonate + NADH + H+ (R02555, EC 1.1.1.58). Catalysed by tagaturonate reductase: AVR78_17325.
Step 3: D-Altronate => 2-Dehydro-3-deoxy-D-gluconate. D-Altronate <=> 2-Dehydro-3-deoxy-D-gluconate + H2O (R01540, EC 4.2.1.7). Catalysed by altronate hydrolase: AVR78_01440.
Step 4: 2-Dehydro-3-deoxy-D-gluconate <=> 2-Dehydro-3-deoxy-6-phospho-D-gluconate. Reaction R01541 (AVR78_03265, AVR78_03465), as in step 4 of reaction sequence 1.
Step 5: 2-Dehydro-3-deoxy-6-phospho-D-gluconate <=> Pyruvate + D-Glyceraldehyde 3-phosphate. Reaction R05605 (AVR78_20925), as in step 5 of reaction sequence 1.

Further reactions
UDP-glucose <=> UDP-glucuronate. UDP-glucose + H2O + 2 NAD+ <=> UDP-glucuronate + 2 NADH + 2 H+ (R00286, EC 1.1.1.22). Catalysed by UDPglucose 6-dehydrogenase: AVR78_21710.
D-Xylulose <=> D-Xylulose 5-phosphate. ATP + D-Xylulose <=> ADP + D-Xylulose 5-phosphate (R01639, EC 2.7.1.17). Catalysed by xylulokinase: AVR78_21945, AVR78_03535.
Pectin => Pectate. Pectin + n H2O <=> n Methanol + Pectate (R02362, EC 3.1.1.11). Catalysed by pectinesterase: AVR78_12660.
D-Glucose 1-phosphate => UDP-glucose. UTP + D-Glucose 1-phosphate <=> Diphosphate + UDP-glucose (R00289, EC 2.7.7.9). Catalysed by UTP--glucose-1-phosphate uridylyltransferase: AVR78_20135, AVR78_21805.
L-Gulonate <=> D-Fructuronate. L-Gulonate + NAD+ <=> D-Fructuronate + NADH + H+ (R10848, EC 1.1.1.380). Catalysed by L-gulonate 5-dehydrogenase: AVR78_01960.
3-Dehydro-L-gulonate => 3-Dehydro-L-gulonate 6-phosphate. 3-Dehydro-L-gulonate + ATP <=> 3-Dehydro-L-gulonate 6-phosphate + ADP (R07127, EC 2.7.1.53). Catalysed by L-xylulokinase: AVR78_09645.
3-Dehydro-L-gulonate 6-phosphate => L-Xylulose 5-phosphate. 3-Dehydro-L-gulonate 6-phosphate + H+ <=> L-Xylulose 5-phosphate + CO2 (R07125, EC 4.1.1.85). Catalysed by 3-dehydro-L-gulonate-6-phosphate decarboxylase: ulaD (AVR78_06860).
L-Xylulose <=> L-Xylulose 5-phosphate. ATP + L-Xylulose <=> ADP + L-Xylulose 5-phosphate (R01901, EC 2.7.1.53). Catalysed by L-xylulokinase: AVR78_09645.
L-Xylulose <=> L-Xylulose 1-phosphate. ATP + L-Xylulose <=> ADP + L-Xylulose 1-phosphate (R01902, EC 2.7.1.5). Catalysed by rhamnulokinase: AVR78_04920.
L-Xylulose 1-phosphate <=> Glycerone phosphate + Glycolaldehyde (R01785, EC 4.1.2.19). Catalysed by rhamnulose-1-phosphate aldolase: AVR78_04910.
2,5-Dioxopentanoate => 2-Oxoglutarate. 2,5-Dioxopentanoate + NADP+ + H2O <=> 2-Oxoglutarate + NADPH + H+ (R00264, EC 1.2.1.26). Catalysed by 2,5-dioxopentanoate dehydrogenase: AVR78_07845.
D-Xylose <=> D-Xylulose (R01432, EC 5.3.1.5). Catalysed by xylose isomerase: AVR78_03540, AVR78_07385.
4-(4-Deoxy-alpha-D-gluc-4-enuronosyl)-D-galacturonate => 5-Dehydro-4-deoxy-D-glucuronate. 4-(4-Deoxy-alpha-D-gluc-4-enuronosyl)-D-galacturonate <=> 2 5-Dehydro-4-deoxy-D-glucuronate (R04382, EC 4.2.2.6). Catalysed by oligogalacturonide lyase: AVR78_00165.
Digalacturonate => 4-Deoxy-L-threo-hex-4-enopyranuronate. Digalacturonate <=> 4-Deoxy-L-threo-hex-4-enopyranuronate + D-Galacturonate (R13198, EC 4.2.2.6). Catalysed by oligogalacturonide lyase: AVR78_00165.
4-Deoxy-L-threo-hex-4-enopyranuronate <=> 5-Dehydro-4-deoxy-D-glucuronate (R13196, EC 4.2.99.25). Catalysed by unsaturated pyranuronate lyase: AVR78_00100.
2-Dehydro-3-deoxy-D-gluconate <=> (4S)-4,6-Dihydroxy-2,5-dioxohexanoate. 2-Dehydro-3-deoxy-D-gluconate + NAD+ <=> (4S)-4,6-Dihydroxy-2,5-dioxohexanoate + NADH + H+ (R01542, EC 1.1.1.127). Catalysed by 2-dehydro-3-deoxy-D-gluconate 5-dehydrogenase: AVR78_15595, AVR78_00155.
D-Ribulose 5-phosphate <=> D-Xylulose 5-phosphate (R01529, EC 5.1.3.1). Catalysed by ribulose-phosphate 3-epimerase: AVR78_02630.
D-Arabinose <=> D-Ribulose (R01577, EC 5.3.1.3). Catalysed by L-fucose/D-arabinose isomerase: AVR78_25585.
D-Ribulose <=> D-Ribulose 5-phosphate. ATP + D-Ribulose <=> ADP + D-Ribulose 5-phosphate (R01526, EC 2.7.1.16). Catalysed by L-ribulokinase: AVR78_08515.
D-Ribulose => D-Ribulose 1-phosphate. ATP + D-Ribulose <=> ADP + D-Ribulose 1-phosphate (R12695, EC 2.7.1.51). Catalysed by L-fuculokinase: AVR78_25590.
D-Ribulose 1-phosphate <=> Glycerone phosphate + Glycolaldehyde (R12696, EC 4.1.2.17). Catalysed by L-fuculose-phosphate aldolase: AVR78_25570.
L-Arabinose <=> L-Ribulose (R01761, EC 5.3.1.4). Catalysed by L-arabinose isomerase: AVR78_08510.
L-Ribulose <=> L-Ribulose 5-phosphate. ATP + L-Ribulose <=> ADP + L-Ribulose 5-phosphate (R02439, EC 2.7.1.16). Catalysed by L-ribulokinase: AVR78_08515.
L-Ribulose 5-phosphate <=> L-Xylulose 5-phosphate (R03244, EC 5.1.3.22). Catalysed by L-ribulose-5-phosphate 3-epimerase: AVR78_06865.
L-Ribulose 5-phosphate <=> D-Xylulose 5-phosphate (R05850, EC 5.1.3.4). Catalysed by L-ribulose-5-phosphate 4-epimerase: AVR78_06870, AVR78_08505.
Ribitol <=> D-Ribulose. Ribitol + NAD+ <=> D-Ribulose + NADH + H+ (R01895, EC 1.1.1.56). Catalysed by ribitol 2-dehydrogenase: AVR78_21965.
D-Arabitol <=> D-Xylulose. D-Arabitol + NAD+ <=> D-Xylulose + NADH + H+ (R05604, EC 1.1.1.11). Catalysed by D-arabinitol 4-dehydrogenase: AVR78_21950.

This pathway is Pentose and glucuronate interconversions - Klebsiella quasipneumoniae.
KEGG pathway kqu00040
Class: Metabolism > Carbohydrate metabolism

Modules complete in this genome
Glucuronate degradation, glucuronate => pyruvate + glyceraldehyde-3P (M00061)
Galacturonate degradation, bacteria, galacturonate => pyruvate + glyceraldehyde-3P (M00631)
